Oxidative Phosphorylation in Mycobacterium lepromatosis Mx1 22A
Subsystem of EMBL GEMs Mycobacterium lepromatosis Mx1 22A, a genome-scale metabolic model of Mycobacterium lepromatosis Mx1 22A. It holds 13 reactions and 17 genes.
The model file names no subsystems; reactions are grouped by the subsystem or pathway that their identifiers have in BiGG, VMH, KEGG or MetaCyc, so a group may be only a fragment of its pathway.

- 0.5 O2 + Plastoquinol => H2O + Plastoquinone in the periplasm. Cytochrome oxidase bd (plastocianine-8  2 protons) (periplasm), no gene assigned.
- 2.5 H+ [cytosol] + 0.5 O2 [cytosol] + Ubiquinol-8 [cytosol] => H2O [cytosol] + Ubiquinone-8 [cytosol] + 2.5 H+ [extracellular space]. Cytochrome oxidase bo3 (ubiquinol-8: 2.5 protons), no gene assigned.
- Ubiquinone-8 [cytosol] + D-Glucose [periplasm] + H2O [periplasm] => Ubiquinol-8 [cytosol] + D-Gluconate [periplasm] + H+ [periplasm]. Glucose dehydrogenase (ubiquinone-8 as acceptor) (periplasm), encoded by WP_045843350.1.
- L-Lactate + Ubiquinone-8 => Pyruvate + Ubiquinol-8 in the cytosol. L-Lactate dehydrogenase (ubiquinone) (EC 1.1.2.3), encoded by WP_045842245.1 or WP_045843567.1.
- L-Lactate + Menaquinone 8 => Menaquinol 8 + Pyruvate in the cytosol. L-Lactate dehydrogenase (menaquinone) (EC 1.1.2.3), encoded by WP_045843567.1.
- H+ + Menaquinone 8 + NADH => Menaquinol 8 + NAD+ in the cytosol. NADH dehydrogenase (menaquinone-8 & 0 protons), encoded by WP_045843572.1.
- H+ + NADH + Ubiquinone-8 => NAD+ + Ubiquinol-8 in the cytosol. NADH dehydrogenase (ubiquinone-8 ), encoded by WP_045843572.1.
- 2-Demethylmenaquinone 8 + H+ + NADH => 2-Demethylmenaquinol 8 + NAD+ in the cytosol. NADH dehydrogenase (demethylmenaquinone-8 & 0 protons), encoded by WP_045843572.1.
- NAD+ + NADPH => NADH + NADP+ in the cytosol. NAD transhydrogenase (EC 1.6.1.3), encoded by WP_045843971.1 and WP_045843972.1 and WP_045843973.1.
- H+ + NADPH + Ubiquinone => NADP+ + Ubiquinol in the cytosol. QRr, encoded by WP_045842257.1.
- H+ + NADPH + Oxidized thioredoxin => NADP+ + Reduced thioredoxin in the cytosol. Thioredoxin reductase (NADPH) (EC 1.8.1.9), encoded by WP_045843660.1 or WP_045844021.1.
- 2 H+ [cytosol] + 2 Ferricytochrome c [cytosol] + Ubiquinol [cytosol] => 2 H+ [extracellular space] + 2 Ferrocytochrome c C42H53FeN8O6S2 [cytosol] + Ubiquinone [cytosol]. CYO1a, encoded by WP_045842763.1 and WP_045842764.1 and WP_045842765.1.
- 0.5 O2 + 2 Ferrocytochrome c C42H53FeN8O6S2 => H2O + 2 Ferricytochrome c in the cytosol. CYO1b, encoded by WP_045842584.1 and WP_045842759.1 and WP_045842766.1 and WP_045843370.1.